RNA biosynthesis > organelle machinery > RNA polymerase activities > plastid-encoded RNA polymerase (PEP) complex > regulatory co-factor components > component TAC9
Eragrostis curvula, MapMan bin assignment (PLAZA 5.0)

Identifier: 15.6.1.2.3.3
Parent bin: RNA biosynthesis > organelle machinery > RNA polymerase activities > plastid-encoded RNA polymerase (PEP) complex > regulatory co-factor components

Genes assigned to this bin (2):
- EJB05_18816
- EJB05_53575
